L-phenylalanine biosynthesis in Pseudanabaena biceps PCC 7429

Class: Amino-acid biosynthesis. Proteins placed by automatic annotation (unreviewed entries).

Sub-pathway: phenylpyruvate from prephenate
Step 1 of 1: prephenate dehydratase (EC 4.2.1.51). Genes: pheA (Pse7429DRAFT_1082, L8N255)
  prephenate + H(+) = 3-phenylpyruvate + CO2 + H2O [RHEA:21648]
